Gut microbiome atlas model msp_0788: Nicotinate and nicotinamide metabolism
Organism: unclassified Rhodospirillaceae (metagenomic species pangenome msp_0788)
9 reactions.
The model file names no subsystems; reactions are grouped by the subsystem or pathway that their identifiers have in BiGG, VMH, KEGG or MetaCyc, so a group may be only a fragment of its pathway.

reaction | equation | compartment | EC | gene rule | PMID
rxn00083: NADPH:NAD+ oxidoreductase (B-specific) | NAD + NADPH ⇌ NADH + NADP | cytosol | 1.6.1.1, 1.6.1.2 | - | -
rxn00105: ATP:nicotinamide-nucleotide adenylyltransferase | ATP + Nicotinamide ribonucleotide ⇌ NAD + PPi | cytosol | 2.7.7.1, 2.7.7.18 | - | -
rxn01265: Nicotinate D-ribonucleotide:pyrophosphate phosphoribosyltransferase | PPi + Nicotinate ribonucleotide ⇌ H+ + PRPP + Niacin | cytosol | 2.4.2.11 | - | -
rxn01647: Nicotinate D-ribonucleoside:orthophosphate ribosyltransferase | Phosphate + Nicotinate D-ribonucleoside ⇌ Niacin + Ribose 1-phosphate | cytosol | 2.4.2.1 | - | -
rxn01646: N-Ribosylnicotinamide:orthophosphate ribosyltransferase | Phosphate + N-Ribosylnicotinamide ⇌ Nicotinamide + Ribose 1-phosphate | cytosol | 2.4.2.1 | - | -
rxn00938: Nicotinamide amidohydrolase | H2O + Nicotinamide → NH3 + Niacin | cytosol | 3.5.1.19 | - | -
rxn02155: ATP:nicotinamide-nucleotide adenylyltransferase | ATP + Nicotinate ribonucleotide ⇌ PPi + Deamido-NAD | cytosol | 2.7.7.1, 2.7.7.18 | - | -
rxn00138: Deamino-NAD+:ammonia ligase (AMP-forming) | ATP + NH3 + Deamido-NAD → NAD + PPi + AMP | cytosol | 6.3.1.5 | - | -
rxn00190: Deamido-NAD+:L-glutamine amido-ligase (AMP-forming) | H2O + ATP + L-Glutamine + Deamido-NAD → NAD + PPi + AMP + L-Glutamate | cytosol | 6.3.5.1 | - | -